Fatty acid biosynthesis - Streptomyces bingchenggensis
KEGG pathway sbh00061
Organism: Streptomyces bingchenggensis (Prokaryotes > Bacteria > Actinomycetota > Streptomyces)
Derived from the reference map by orthology, which does not show that the pathway is active here.
Class: Metabolism > Lipid metabolism

[Fatty acid biosynthesis, elongation (module M00083, complete in this genome)]
1) Acetyl-[acyl-carrier protein] + Malonyl-[acyl-carrier protein] => Acetoacetyl-[acp]. Acetyl-[acyl-carrier protein] + Malonyl-[acyl-carrier protein] <=> Acetoacetyl-[acp] + CO2 + Acyl-carrier protein (R04355, EC 2.3.1.179). Catalysed by 3-oxoacyl-[acyl-carrier-protein] synthase II: SBI_00523, SBI_01609, SBI_02492, SBI_02599, SBI_02600, SBI_02602, SBI_07451, SBI_06743, SBI_06747, SBI_06748, SBI_06754, SBI_06795, SBI_06796, SBI_06745, SBI_01374.
2) Acetoacetyl-[acp] <=> (3R)-3-Hydroxybutanoyl-[acyl-carrier protein]. (3R)-3-Hydroxybutanoyl-[acyl-carrier protein] + NADP+ <=> Acetoacetyl-[acp] + NADPH + H+ (R04533, EC 1.1.1.100). Catalysed by 3-oxoacyl-[acyl-carrier protein] reductase: milF (SBI_00731), SBI_01737, SBI_02598, SBI_02687, fabG (SBI_03909), SBI_06758, SBI_06794, SBI_07061, SBI_08766, SBI_08600, SBI_08158, SBI_08181, SBI_09460, SBI_09697, SBI_09144, SBI_00751, SBI_00065, SBI_03348, SBI_06472.
3) (3R)-3-Hydroxybutanoyl-[acyl-carrier protein] <=> But-2-enoyl-[acyl-carrier protein]. (3R)-3-Hydroxybutanoyl-[acyl-carrier protein] <=> But-2-enoyl-[acyl-carrier protein] + H2O (R04428, EC 4.2.1.59). Catalysed by 3-hydroxyacyl-[acyl-carrier-protein] dehydratase: SBI_02601, SBI_02603.
4) But-2-enoyl-[acyl-carrier protein] <=> Butyryl-[acp]. Butyryl-[acp] + NADP+ <=> But-2-enoyl-[acyl-carrier protein] + NADPH + H+ (R04430, EC 1.3.1.104). Catalysed by enoyl-[acyl-carrier protein] reductase III: SBI_06749, SBI_06855.
5) Butyryl-[acp] + Malonyl-[acyl-carrier protein] => 3-Oxohexanoyl-[acp]. Butyryl-[acp] + Malonyl-[acyl-carrier protein] <=> 3-Oxohexanoyl-[acp] + CO2 + Acyl-carrier protein (R04952, EC 2.3.1.179). Catalysed by 3-oxoacyl-[acyl-carrier-protein] synthase II: SBI_00523, SBI_01609, SBI_02492, SBI_02599, SBI_02600, SBI_02602, SBI_07451, SBI_06743, SBI_06747, SBI_06748, SBI_06754, SBI_06795, SBI_06796, SBI_06745, SBI_01374.
6) 3-Oxohexanoyl-[acp] <=> (3R)-3-Hydroxyhexanoyl-[acyl-carrier protein]. (3R)-3-Hydroxyhexanoyl-[acyl-carrier protein] + NADP+ <=> 3-Oxohexanoyl-[acp] + NADPH + H+ (R04953, EC 1.1.1.100). Catalysed by 3-oxoacyl-[acyl-carrier protein] reductase: milF, SBI_01737, SBI_02598, SBI_02687, fabG, SBI_06758, SBI_06794, SBI_07061, SBI_08766, SBI_08600, SBI_08158, SBI_08181, SBI_09460, SBI_09697, SBI_09144, SBI_00751, SBI_00065, SBI_03348, SBI_06472.
7) (3R)-3-Hydroxyhexanoyl-[acyl-carrier protein] <=> trans-Hex-2-enoyl-[acp]. (3R)-3-Hydroxyhexanoyl-[acyl-carrier protein] <=> trans-Hex-2-enoyl-[acp] + H2O (R04954, EC 4.2.1.59). Catalysed by 3-hydroxyacyl-[acyl-carrier-protein] dehydratase: SBI_02601, SBI_02603.
8) trans-Hex-2-enoyl-[acp] <=> Hexanoyl-[acp]. Hexanoyl-[acp] + NADP+ <=> trans-Hex-2-enoyl-[acp] + NADPH + H+ (R04956, EC 1.3.1.104). Catalysed by enoyl-[acyl-carrier protein] reductase III: SBI_06749, SBI_06855.
9) Hexanoyl-[acp] + Malonyl-[acyl-carrier protein] => 3-Oxooctanoyl-[acp]. Hexanoyl-[acp] + Malonyl-[acyl-carrier protein] <=> 3-Oxooctanoyl-[acp] + CO2 + Acyl-carrier protein (R04957, EC 2.3.1.179). Catalysed by 3-oxoacyl-[acyl-carrier-protein] synthase II: SBI_00523, SBI_01609, SBI_02492, SBI_02599, SBI_02600, SBI_02602, SBI_07451, SBI_06743, SBI_06747, SBI_06748, SBI_06754, SBI_06795, SBI_06796, SBI_06745, SBI_01374.
10) 3-Oxooctanoyl-[acp] <=> (3R)-3-Hydroxyoctanoyl-[acyl-carrier protein]. (3R)-3-Hydroxyoctanoyl-[acyl-carrier protein] + NADP+ <=> 3-Oxooctanoyl-[acp] + NADPH + H+ (R04536, EC 1.1.1.100). Catalysed by 3-oxoacyl-[acyl-carrier protein] reductase: milF, SBI_01737, SBI_02598, SBI_02687, fabG, SBI_06758, SBI_06794, SBI_07061, SBI_08766, SBI_08600, SBI_08158, SBI_08181, SBI_09460, SBI_09697, SBI_09144, SBI_00751, SBI_00065, SBI_03348, SBI_06472.
11) (3R)-3-Hydroxyoctanoyl-[acyl-carrier protein] <=> trans-Oct-2-enoyl-[acp]. (3R)-3-Hydroxyoctanoyl-[acyl-carrier protein] <=> trans-Oct-2-enoyl-[acp] + H2O (R04537, EC 4.2.1.59). Catalysed by 3-hydroxyacyl-[acyl-carrier-protein] dehydratase: SBI_02601, SBI_02603.
12) trans-Oct-2-enoyl-[acp] <=> Octanoyl-[acp]. Octanoyl-[acp] + NADP+ <=> trans-Oct-2-enoyl-[acp] + NADPH + H+ (R04959, EC 1.3.1.104). Catalysed by enoyl-[acyl-carrier protein] reductase III: SBI_06749, SBI_06855.
13) Octanoyl-[acp] + Malonyl-[acyl-carrier protein] => 3-Oxodecanoyl-[acp]. Octanoyl-[acp] + Malonyl-[acyl-carrier protein] <=> 3-Oxodecanoyl-[acp] + CO2 + Acyl-carrier protein (R04960, EC 2.3.1.179). Catalysed by 3-oxoacyl-[acyl-carrier-protein] synthase II: SBI_00523, SBI_01609, SBI_02492, SBI_02599, SBI_02600, SBI_02602, SBI_07451, SBI_06743, SBI_06747, SBI_06748, SBI_06754, SBI_06795, SBI_06796, SBI_06745, SBI_01374.
14) 3-Oxodecanoyl-[acp] <=> (3R)-3-Hydroxydecanoyl-[acyl-carrier protein]. (3R)-3-Hydroxydecanoyl-[acyl-carrier protein] + NADP+ <=> 3-Oxodecanoyl-[acp] + NADPH (R04534, EC 1.1.1.100). Catalysed by 3-oxoacyl-[acyl-carrier protein] reductase: milF, SBI_01737, SBI_02598, SBI_02687, fabG, SBI_06758, SBI_06794, SBI_07061, SBI_08766, SBI_08600, SBI_08158, SBI_08181, SBI_09460, SBI_09697, SBI_09144, SBI_00751, SBI_00065, SBI_03348, SBI_06472.
15) (3R)-3-Hydroxydecanoyl-[acyl-carrier protein] <=> trans-Dec-2-enoyl-[acp]. (3R)-3-Hydroxydecanoyl-[acyl-carrier protein] <=> trans-Dec-2-enoyl-[acp] + H2O (R04535, EC 4.2.1.59). Catalysed by 3-hydroxyacyl-[acyl-carrier-protein] dehydratase: SBI_02601, SBI_02603.
16) trans-Dec-2-enoyl-[acp] <=> Decanoyl-[acp]. Decanoyl-[acp] + NADP+ <=> trans-Dec-2-enoyl-[acp] + NADPH + H+ (R04962, EC 1.3.1.104). Catalysed by enoyl-[acyl-carrier protein] reductase III: SBI_06749, SBI_06855.
17) Decanoyl-[acp] + Malonyl-[acyl-carrier protein] => 3-Oxododecanoyl-[acp]. Decanoyl-[acp] + Malonyl-[acyl-carrier protein] <=> 3-Oxododecanoyl-[acp] + CO2 + Acyl-carrier protein (R04963, EC 2.3.1.179). Catalysed by 3-oxoacyl-[acyl-carrier-protein] synthase II: SBI_00523, SBI_01609, SBI_02492, SBI_02599, SBI_02600, SBI_02602, SBI_07451, SBI_06743, SBI_06747, SBI_06748, SBI_06754, SBI_06795, SBI_06796, SBI_06745, SBI_01374.
18) 3-Oxododecanoyl-[acp] <=> (3R)-3-Hydroxydodecanoyl-[acyl-carrier protein]. (3R)-3-Hydroxydodecanoyl-[acyl-carrier protein] + NADP+ <=> 3-Oxododecanoyl-[acp] + NADPH + H+ (R04964, EC 1.1.1.100). Catalysed by 3-oxoacyl-[acyl-carrier protein] reductase: milF, SBI_01737, SBI_02598, SBI_02687, fabG, SBI_06758, SBI_06794, SBI_07061, SBI_08766, SBI_08600, SBI_08158, SBI_08181, SBI_09460, SBI_09697, SBI_09144, SBI_00751, SBI_00065, SBI_03348, SBI_06472.
19) (3R)-3-Hydroxydodecanoyl-[acyl-carrier protein] <=> trans-Dodec-2-enoyl-[acp]. (3R)-3-Hydroxydodecanoyl-[acyl-carrier protein] <=> trans-Dodec-2-enoyl-[acp] + H2O (R04965, EC 4.2.1.59). Catalysed by 3-hydroxyacyl-[acyl-carrier-protein] dehydratase: SBI_02601, SBI_02603.
20) trans-Dodec-2-enoyl-[acp] <=> Dodecanoyl-[acyl-carrier protein]. Dodecanoyl-[acyl-carrier protein] + NADP+ <=> trans-Dodec-2-enoyl-[acp] + NADPH + H+ (R04725, EC 1.3.1.104). Catalysed by enoyl-[acyl-carrier protein] reductase III: SBI_06749, SBI_06855.
21) Dodecanoyl-[acyl-carrier protein] + Malonyl-[acyl-carrier protein] => 3-Oxotetradecanoyl-[acp]. Dodecanoyl-[acyl-carrier protein] + Malonyl-[acyl-carrier protein] <=> 3-Oxotetradecanoyl-[acp] + CO2 + Acyl-carrier protein (R04726, EC 2.3.1.179). Catalysed by 3-oxoacyl-[acyl-carrier-protein] synthase II: SBI_00523, SBI_01609, SBI_02492, SBI_02599, SBI_02600, SBI_02602, SBI_07451, SBI_06743, SBI_06747, SBI_06748, SBI_06754, SBI_06795, SBI_06796, SBI_06745, SBI_01374.
22) 3-Oxotetradecanoyl-[acp] <=> (3R)-3-Hydroxytetradecanoyl-[acyl-carrier protein]. (3R)-3-Hydroxytetradecanoyl-[acyl-carrier protein] + NADP+ <=> 3-Oxotetradecanoyl-[acp] + NADPH + H+ (R04566, EC 1.1.1.100). Catalysed by 3-oxoacyl-[acyl-carrier protein] reductase: milF, SBI_01737, SBI_02598, SBI_02687, fabG, SBI_06758, SBI_06794, SBI_07061, SBI_08766, SBI_08600, SBI_08158, SBI_08181, SBI_09460, SBI_09697, SBI_09144, SBI_00751, SBI_00065, SBI_03348, SBI_06472.
23) (3R)-3-Hydroxytetradecanoyl-[acyl-carrier protein] <=> trans-Tetradec-2-enoyl-[acp]. (3R)-3-Hydroxytetradecanoyl-[acyl-carrier protein] <=> trans-Tetradec-2-enoyl-[acp] + H2O (R04568, EC 4.2.1.59). Catalysed by 3-hydroxyacyl-[acyl-carrier-protein] dehydratase: SBI_02601, SBI_02603.
24) trans-Tetradec-2-enoyl-[acp] <=> Tetradecanoyl-[acp]. Tetradecanoyl-[acp] + NADP+ <=> trans-Tetradec-2-enoyl-[acp] + NADPH + H+ (R04967, EC 1.3.1.104). Catalysed by enoyl-[acyl-carrier protein] reductase III: SBI_06749, SBI_06855.
25) Tetradecanoyl-[acp] + Malonyl-[acyl-carrier protein] => 3-Oxohexadecanoyl-[acp]. Tetradecanoyl-[acp] + Malonyl-[acyl-carrier protein] <=> 3-Oxohexadecanoyl-[acp] + CO2 + Acyl-carrier protein (R04968, EC 2.3.1.179). Catalysed by 3-oxoacyl-[acyl-carrier-protein] synthase II: SBI_00523, SBI_01609, SBI_02492, SBI_02599, SBI_02600, SBI_02602, SBI_07451, SBI_06743, SBI_06747, SBI_06748, SBI_06754, SBI_06795, SBI_06796, SBI_06745, SBI_01374.
26) 3-Oxohexadecanoyl-[acp] <=> (3R)-3-Hydroxypalmitoyl-[acyl-carrier protein]. (3R)-3-Hydroxypalmitoyl-[acyl-carrier protein] + NADP+ <=> 3-Oxohexadecanoyl-[acp] + NADPH + H+ (R04543, EC 1.1.1.100). Catalysed by 3-oxoacyl-[acyl-carrier protein] reductase: milF, SBI_01737, SBI_02598, SBI_02687, fabG, SBI_06758, SBI_06794, SBI_07061, SBI_08766, SBI_08600, SBI_08158, SBI_08181, SBI_09460, SBI_09697, SBI_09144, SBI_00751, SBI_00065, SBI_03348, SBI_06472.
27) (3R)-3-Hydroxypalmitoyl-[acyl-carrier protein] <=> trans-Hexadec-2-enoyl-[acp]. (3R)-3-Hydroxypalmitoyl-[acyl-carrier protein] <=> trans-Hexadec-2-enoyl-[acp] + H2O (R04544, EC 4.2.1.59). Catalysed by 3-hydroxyacyl-[acyl-carrier-protein] dehydratase: SBI_02601, SBI_02603.
28) trans-Hexadec-2-enoyl-[acp] <=> Hexadecanoyl-[acp]. Hexadecanoyl-[acp] + NADP+ <=> trans-Hexadec-2-enoyl-[acp] + NADPH + H+ (R04970, EC 1.3.1.104). Catalysed by enoyl-[acyl-carrier protein] reductase III: SBI_06749, SBI_06855.

[Fatty acid biosynthesis, initiation (module M00082, partly present)]
1) Acetyl-CoA <=> Malonyl-CoA. ATP + Acetyl-CoA + HCO3- <=> ADP + Orthophosphate + Malonyl-CoA (R00742, EC 6.4.1.2). Catalysed by acetyl-CoA carboxylase, biotin carboxylase subunit: SBI_02770; acetyl-CoA carboxylase biotin carboxyl carrier protein: SBI_02769; acetyl-CoA/propionyl-CoA/long-chain acyl-CoA carboxylase, biotin carboxylase, biotin carboxyl carrier protein: SBI_04611, SBI_06761.
2) Malonyl-CoA => Malonyl-[acyl-carrier protein]. Malonyl-CoA + Acyl-carrier protein <=> CoA + Malonyl-[acyl-carrier protein] (R01626, EC 2.3.1.39). Catalysed by [acyl-carrier-protein] S-malonyltransferase: SBI_02594, SBI_06755, SBI_06443, SBI_07454.
3) From the substrate of step 1: Acetyl-CoA => Acetyl-[acyl-carrier protein]. Reaction R01624. No gene is listed for this step.
4) Acetyl-[acyl-carrier protein] + Malonyl-[acyl-carrier protein] => Acetoacetyl-[acp]. Reaction R04355 (SBI_00523, SBI_01609, SBI_02492, SBI_02599, SBI_02600, SBI_02602, SBI_07451, SBI_06743, SBI_06747, SBI_06748, SBI_06754, SBI_06795, SBI_06796, SBI_06745, SBI_01374), as in step 1 of module M00083.
- Alternative to steps 3-4: Acetyl-CoA + Malonyl-[acyl-carrier protein] => Acetoacetyl-[acp]. Acetyl-CoA + Malonyl-[acyl-carrier protein] <=> Acetoacetyl-[acp] + CoA + CO2 (R10707, EC 2.3.1.180). Catalysed by 3-oxoacyl-[acyl-carrier-protein] synthase III: SBI_02596, SBI_03116, SBI_03947, SBI_06863, SBI_06377, SBI_07453, SBI_09262, ozmC (SBI_09657), SBI_00314, SBI_01946.

[Further reactions]
- Hexadecanoic acid => Palmitoyl-CoA. ATP + Hexadecanoic acid + CoA <=> AMP + Palmitoyl-CoA + Diphosphate (R01280, EC 6.2.1.3). Catalysed by long-chain-fatty-acid---CoA ligase: fadD2 (SBI_07154), SBI_07831, fadD1 (SBI_02738), SBI_06854, SBI_07635, SBI_08381, SBI_01094.
- Acyl-[acyl-carrier protein] + Malonyl-[acyl-carrier protein] => 3-Oxoacyl-[acyl-carrier protein]. Acyl-[acyl-carrier protein] + Malonyl-[acyl-carrier protein] <=> 3-Oxoacyl-[acyl-carrier protein] + CO2 + Acyl-carrier protein (R02768, EC 2.3.1.179). Catalysed by 3-oxoacyl-[acyl-carrier-protein] synthase II: SBI_00523, SBI_01609, SBI_02492, SBI_02599, SBI_02600, SBI_02602, SBI_07451, SBI_06743, SBI_06747, SBI_06748, SBI_06754, SBI_06795, SBI_06796, SBI_06745, SBI_01374.
- 3-Oxoacyl-[acyl-carrier protein] <=> (3R)-3-Hydroxyacyl-[acyl-carrier protein]. (3R)-3-Hydroxyacyl-[acyl-carrier protein] + NADP+ <=> 3-Oxoacyl-[acyl-carrier protein] + NADPH + H+ (R02767, EC 1.1.1.100). Catalysed by 3-oxoacyl-[acyl-carrier protein] reductase: milF, SBI_01737, SBI_02598, SBI_02687, fabG, SBI_06758, SBI_06794, SBI_07061, SBI_08766, SBI_08600, SBI_08158, SBI_08181, SBI_09460, SBI_09697, SBI_09144, SBI_00751, SBI_00065, SBI_03348, SBI_06472.
- (3R)-3-Hydroxyacyl-[acyl-carrier protein] <=> trans-2,3-Dehydroacyl-[acyl-carrier protein]. (3R)-3-Hydroxyacyl-[acyl-carrier protein] <=> trans-2,3-Dehydroacyl-[acyl-carrier protein] + H2O (R10208, EC 4.2.1.59). Catalysed by 3-hydroxyacyl-[acyl-carrier-protein] dehydratase: SBI_02601, SBI_02603.
- trans-2,3-Dehydroacyl-[acyl-carrier protein] <=> Acyl-[acyl-carrier protein]. Acyl-[acyl-carrier protein] + NADP+ <=> trans-2,3-Dehydroacyl-[acyl-carrier protein] + NADPH + H+ (R01404, EC 1.3.1.104). Catalysed by enoyl-[acyl-carrier protein] reductase III: SBI_06749, SBI_06855.
- Hexadecanoyl-[acp] + Malonyl-[acyl-carrier protein] => 3-Oxostearoyl-[acp]. Hexadecanoyl-[acp] + Malonyl-[acyl-carrier protein] <=> 3-Oxostearoyl-[acp] + Acyl-carrier protein + CO2 (R07762, EC 2.3.1.179). Catalysed by 3-oxoacyl-[acyl-carrier-protein] synthase II: SBI_00523, SBI_01609, SBI_02492, SBI_02599, SBI_02600, SBI_02602, SBI_07451, SBI_06743, SBI_06747, SBI_06748, SBI_06754, SBI_06795, SBI_06796, SBI_06745, SBI_01374.
- 3-Oxostearoyl-[acp] <=> (3R)-3-Hydroxyoctadecanoyl-[acyl-carrier protein]. 3-Oxostearoyl-[acp] + NADPH + H+ <=> (3R)-3-Hydroxyoctadecanoyl-[acyl-carrier protein] + NADP+ (R07763, EC 1.1.1.100). Catalysed by 3-oxoacyl-[acyl-carrier protein] reductase: milF, SBI_01737, SBI_02598, SBI_02687, fabG, SBI_06758, SBI_06794, SBI_07061, SBI_08766, SBI_08600, SBI_08158, SBI_08181, SBI_09460, SBI_09697, SBI_09144, SBI_00751, SBI_00065, SBI_03348, SBI_06472.
- (3R)-3-Hydroxyoctadecanoyl-[acyl-carrier protein] <=> (2E)-Octadecenoyl-[acp]. (3R)-3-Hydroxyoctadecanoyl-[acyl-carrier protein] <=> (2E)-Octadecenoyl-[acp] + H2O (R07764, EC 2.3.1.-, 4.2.1.-). Catalysed by 3-hydroxyacyl-[acyl-carrier-protein] dehydratase: SBI_02601, SBI_02603.
- Octadecanoyl-[acyl-carrier protein] => Oleoyl-[acyl-carrier protein]. Octadecanoyl-[acyl-carrier protein] + 2 Reduced ferredoxin + Oxygen + 2 H+ <=> Oleoyl-[acyl-carrier protein] + 2 Oxidized ferredoxin + 2 H2O (R03370, EC 1.14.19.2). Catalysed by acyl-[acyl-carrier protein] desaturase: SBI_07084, SBI_07647, SBI_00714.
- Hexadecanoyl-[acp] => Hexadecenoyl-[acyl-carrier protein]. Hexadecanoyl-[acp] + 2 Reduced ferredoxin + Oxygen + 2 H+ <=> Hexadecenoyl-[acyl-carrier protein] + 2 Oxidized ferredoxin + 2 H2O (R08161, EC 1.14.19.2). Catalysed by acyl-[acyl-carrier protein] desaturase: SBI_07084, SBI_07647, SBI_00714.
- Long-chain fatty acid => Long-chain acyl-CoA. ATP + Long-chain fatty acid + CoA <=> AMP + Diphosphate + Long-chain acyl-CoA (R00390, EC 6.2.1.3). Catalysed by long-chain-fatty-acid---CoA ligase: fadD2, SBI_07831, fadD1, SBI_06854, SBI_07635, SBI_08381, SBI_01094.

[Other genes on the map]
- SBI_00712: putative Acyl carrier protein [K02078]
- SBI_07190: hypothetical protein [K02078]
- SBI_01607: hypothetical protein [K02078]
- SBI_00981: hypothetical protein [K02078]
- SBI_01947: phosphopantetheine-binding protein [K02078]
- SBI_03119: phosphopantetheine-binding protein [K02078]
- acpP (SBI_07452): acyl carrier protein [K02078]
- SBI_06742: acyl carrier protein [K02078]
- SBI_06756: hypothetical protein [K02078]
- SBI_06797: putative acyl carrier protein [K02078]
- SBI_07646: hypothetical protein [K02078]
- acpP (SBI_07648): acyl carrier protein [K02078]
- SBI_03114: phosphopantetheine-binding protein [K02078]

[Modules complete in this genome]
- beta-Oxidation, acyl-CoA synthesis (M00086)
- Fatty acid biosynthesis, elongation (M00083)
